A KEGG organism pathway
Organism: Sporosarcina ureae (Prokaryotes > Bacteria > Bacilli > Sporosarcina)
The steps and any description are KEGG's general ones. This genome's genes are matched to them by orthology.
Only part of this genome's gene assignments is listed here.

[Reaction sequence 1 (genes listed for only part of it)]
(1) 5-(2-Hydroxyethyl)-4-methylthiazole => 4-Methyl-5-(2-phosphooxyethyl)thiazole. ATP + 5-(2-Hydroxyethyl)-4-methylthiazole <=> ADP + 4-Methyl-5-(2-phosphooxyethyl)thiazole (R04448, EC 2.7.1.50). Catalysed by hydroxyethylthiazole kinase: SporoP32a_08455.
(2) New starting compound: 4-Amino-5-hydroxymethyl-2-methylpyrimidine => 4-Amino-2-methyl-5-(phosphooxymethyl)pyrimidine. Reaction R03471.
(3) 4-Amino-2-methyl-5-(phosphooxymethyl)pyrimidine => 4-Amino-5-hydroxymethyl-2-methylpyrimidine diphosphate. Reaction R04509.
(4) 4-Amino-5-hydroxymethyl-2-methylpyrimidine diphosphate + 4-Methyl-5-(2-phosphooxyethyl)thiazole => Thiamin monophosphate. 4-Amino-5-hydroxymethyl-2-methylpyrimidine diphosphate + 4-Methyl-5-(2-phosphooxyethyl)thiazole <=> Diphosphate + Thiamin monophosphate (R03223, EC 2.5.1.3). Catalysed by thiamine-phosphate pyrophosphorylase: thiE (SporoP32a_08465).

[Further reactions]
Adenylyl-[sulfur-carrier protein] => Thiocarboxy-[sulfur-carrier protein]. [Enzyme]-S-sulfanylcysteine + Adenylyl-[sulfur-carrier protein] + Reduced acceptor <=> AMP + Thiocarboxy-[sulfur-carrier protein] + [Enzyme]-cysteine + Acceptor (R07461, EC 2.8.1.4). Catalysed by tRNA uracil 4-sulfurtransferase: SporoP32a_03000.
1-Deoxy-D-xylulose 5-phosphate + Iminoglycine + Thiocarboxy-[sulfur-carrier protein] => 2-[(2R,5Z)-2-Carboxy-4-methylthiazol-5(2H)-ylidene]ethyl phosphate. 1-Deoxy-D-xylulose 5-phosphate + Iminoglycine + Thiocarboxy-[sulfur-carrier protein] <=> 2-[(2R,5Z)-2-Carboxy-4-methylthiazol-5(2H)-ylidene]ethyl phosphate + Sulfur-carrier protein + 2 H2O (R10247, EC 2.8.1.10). Catalysed by thiazole synthase: SporoP32a_10780.
4-Amino-5-hydroxymethyl-2-methylpyrimidine diphosphate + 2-(2-Carboxy-4-methylthiazol-5-yl)ethyl phosphate => Thiamin monophosphate. 4-Amino-5-hydroxymethyl-2-methylpyrimidine diphosphate + 2-(2-Carboxy-4-methylthiazol-5-yl)ethyl phosphate <=> Thiamin monophosphate + Diphosphate + CO2 (R10712, EC 2.5.1.3). Catalysed by thiamine-phosphate pyrophosphorylase: thiE.
Thiamin monophosphate => Thiamine. Thiamin monophosphate + H2O <=> Thiamine + Orthophosphate (R02135, EC 3.1.3.1). Catalysed by alkaline phosphatase: SporoP32a_11245.
[Enzyme]-cysteine + L-Cysteine => [Enzyme]-S-sulfanylcysteine. [Enzyme]-cysteine + L-Cysteine <=> [Enzyme]-S-sulfanylcysteine + L-Alanine (R07460, EC 2.8.1.7). Catalysed by cysteine desulfurase: SporoP32a_03005, SporoP32a_16140, SporoP32a_16185.

This pathway is Thiamine metabolism - Sporosarcina ureae.
KEGG pathway sure00730
Class: Metabolism > Metabolism of cofactors and vitamins

[Modules complete in this genome]
Thiamine salvage pathway, HMP/HET => TMP (M00899)
